Primary root development

Organism: Oryza meyeriana var. granulata
Source: Plant Reactome R-OGR-9030654; GO: primary root development (GO:0080022)

Inferred computationally, by protein orthology, from the curated rice pathway; names of forms and residue numbers follow that pathway's proteins.

Parent pathway: Root structure development

Steps (the source gives no order):

Reaction 1: Expression of CINV1
Outputs: Homologues of CINV1
Compartment: cytosol
Where:
  Homologues of CINV1 = any of GrLcomp106347_c1_seq1, GrLcomp106038_c0_seq1, GrLcomp94823_c0_seq1, GrLcomp100635_c1_seq1

Reaction 2: Expression of DGL1
Outputs: Homologues of DGL1
Compartment: nucleoplasm
Where:
  Homologues of DGL1 = any of GrLcomp79325_c0_seq1, GrLcomp60241_c0_seq1

Reaction 3: Expression of GATB
Outputs: Homologues of GATB
Compartment: mitochondrial matrix
Where:
  Homologues of GATB = any of GrLcomp77596_c0_seq1, GrLcomp30023_c0_seq1, GrLcomp136635_c0_seq1

Reaction 4: Expression of SHB
Outputs: Homologues of SHB
Compartment: nucleoplasm
Where:
  Homologues of SHB = any of GrLcomp87344_c0_seq1, GrLcomp81003_c0_seq1

Reaction 5: Proteosomal degradation of IAA13
Inputs: Homologues of OsIAA11
Compartment: nucleoplasm
Where:
  Homologues of OsIAA11 = any of GrLcomp101197_c0_seq7, GrLcomp101197_c0_seq4, GrLcomp107057_c0_seq9, GrLcomp101197_c0_seq5, GrLcomp101197_c0_seq8, GrLcomp107057_c0_seq7

Reaction 6: Binding of IAA13 to ARF19
Inputs: Homologues of ARF (LOC_Os06g46410) + Homologues of OsIAA11
Outputs: ARF19:IAA13
Compartment: nucleoplasm
Negative regulators: IAA
Where:
  Homologues of ARF (LOC_Os06g46410) = any of GrLcomp91151_c0_seq1, GrLcomp107761_c0_seq1, GrLcomp96359_c0_seq1, GrLcomp104454_c0_seq1, GrLcomp107761_c0_seq2
  ARF19:IAA13 = complex of Homologues of ARF (LOC_Os06g46410), Homologues of OsIAA11
  IAA = indole-3-acetic acid

Members (22): GrLcomp100635_c1_seq1, GrLcomp101197_c0_seq4, GrLcomp101197_c0_seq5, GrLcomp101197_c0_seq7, GrLcomp101197_c0_seq8, GrLcomp104454_c0_seq1, GrLcomp106038_c0_seq1, GrLcomp106347_c1_seq1, GrLcomp107057_c0_seq7, GrLcomp107057_c0_seq9, GrLcomp107761_c0_seq1, GrLcomp107761_c0_seq2, GrLcomp136635_c0_seq1, GrLcomp30023_c0_seq1, GrLcomp60241_c0_seq1, GrLcomp77596_c0_seq1, GrLcomp79325_c0_seq1, GrLcomp81003_c0_seq1, GrLcomp87344_c0_seq1, GrLcomp91151_c0_seq1, GrLcomp94823_c0_seq1, GrLcomp96359_c0_seq1